Glycerol degradation via glycerol kinase pathway in Pontivivens nitratireducens

Class: Polyol metabolism. Proteins placed by automatic annotation (unreviewed entries).

Sub-pathway: sn-glycerol 3-phosphate from glycerol
Step 1 of 1: glycerol kinase (EC 2.7.1.30). Genes: glpK (G8E03_08115, A0A6G7VL52)
  glycerol + ATP = sn-glycerol 3-phosphate + ADP + H(+) [RHEA:21644]
